Organism: Burhinus bistriatus. Proteins placed by automatic annotation (unreviewed entries).

Sub-pathway: N-acetyl-alpha-D-glucosamine 1-phosphate from alpha-D-glucosamine 6-phosphate (route I)
Step 1 of 2: glucosamine-phosphate N-acetyltransferase (EC 2.3.1.4). Genes: Gnpnat1 (BURBIS_R05445, A0A7K4T8D3)
  D-glucosamine 6-phosphate + acetyl-CoA = N-acetyl-D-glucosamine 6-phosphate + CoA + H(+) [RHEA:10292]
Step 2 of 2: phosphoacetylglucosamine mutase (EC 5.4.2.3). Genes: Pgm3 (BURBIS_R07128, A0A7K4T5Z7)
  N-acetyl-alpha-D-glucosamine 1-phosphate = N-acetyl-D-glucosamine 6-phosphate [RHEA:23804]

Sub-pathway: alpha-D-glucosamine 6-phosphate from D-fructose 6-phosphate
Step 1 of 1: glutamine--fructose-6-phosphate transaminase (isomerizing) (EC 2.6.1.16). Genes: Gfpt1 (BURBIS_R06457, A0A7K4T7H4), Gfpt2 (BURBIS_R04555, A0A7K4TBS2)
  D-fructose 6-phosphate + L-glutamine = D-glucosamine 6-phosphate + L-glutamate [RHEA:13237]

Pathway: UDP-N-acetyl-alpha-D-glucosamine biosynthesis (nucleotide-sugar biosynthesis) in Burhinus bistriatus.
